cytokinins degradation

Organism: Brassica rapa FPsc
Source: Brapa_FPscCyc table of 20180702 (computationally predicted pathway/genome database)

Identifier: PWY-2841
Synonyms: Cytokinins oxidation
Pathway class: Cytokinin Degradation; Metabolic Clusters
Evidence in the reference record: author statement, experimental
References: PMID 11154345, 12721786

Summary (from the reference record of this pathway):
Cytokinins, which are N6-substituted purine derivatives, are a class of plant hormones that plays important physiological roles in plants, from promotion of cell division, to release of lateral buds from apical dominance or delay of senescence. Cytokinin homeostasis is regulated by the rate of biosynthesis, import, conjugation (mainly in the form of glycosides) and degradation. Cytokinins are irreversibly degraded by cytokinin oxidases which catalyse cleavage of the N6-isopentenyl-side chain resulting in formation of adenine-type compounds. Cytokinins isopentenyladenine, zeatins and their ribosides are cleaved in a single enzymatic step by oxidative side chain cleavage. This activity has been recorded in many plants and is thought to plant a key role in controlling cytokinin levels in plants.

Steps:
1. trans-zeatin riboside + H2O + FAD + H+ => adenosine + 3-methyl-4-trans-hydroxy-2-butenal + FADH2 (EC 1.5.99; RXN-4681)
   enzyme: trans-zeatin riboside:FAD oxidoreductase, encoded by Brara.C02123, Brara.D02532, Brara.E00225
2. cis-zeatin + H2O + FAD + H+ => 3-methyl-4-cis-hydroxy-2-butenal + adenine + FADH2 (EC 1.5.99; RXN-4662)
   enzyme: cis-zeatin:FAD oxidoreductase, encoded by Brara.C02123, Brara.D02532, Brara.E00225
3. trans-zeatin + H2O + FAD + H+ => adenine + 3-methyl-4-trans-hydroxy-2-butenal + FADH2 (EC 1.5.99; RXN-4661)
   enzyme: trans-zeatin:FAD oxidoreductase, encoded by Brara.B01237, Brara.G00170, Brara.I01123, Brara.J01119, Brara.K00880
4. isopentenyl adenosine + H2O + FAD + H+ => adenosine + 3-methylbut-2-enal + FADH2 (EC 1.5.99; RXN-4641)
   enzyme: isopentenyl adenosine:FAD oxidoreductase, encoded by Brara.C02123, Brara.D02532, Brara.E00225
5. N6-dimethylallyladenine + FAD + H2O + H+ => 3-methylbut-2-enal + adenine + FADH2 (EC 1.5.99; RXN-4621)
   enzyme: isopentenyladenine:FAD oxidoreductase, encoded by Brara.B01237, Brara.C02123, Brara.D02532, Brara.E00225, Brara.G00170, Brara.I01123, Brara.J01119, Brara.K00880

Genes (8): Brara.C02123, Brara.D02532, Brara.E00225, Brara.B01237, Brara.G00170, Brara.I01123, Brara.J01119, Brara.K00880
